A KEGG organism pathway
Organism: Mycobacterium dioxanotrophicus (Prokaryotes > Bacteria > Actinomycetota > Mycobacterium)
The steps and any description are KEGG's general ones. This genome's genes are matched to them by orthology.

[Genes]
- BTO20_09840: undecaprenyl-phosphate alpha-N-acetylglucosaminyl 1-phosphate transferase [K02851; EC 2.7.8.33, 2.7.8.35]

This pathway is Exopolysaccharide biosynthesis - Mycobacterium dioxanotrophicus.
KEGG pathway mdx00543
Class: Metabolism > Glycan biosynthesis and metabolism
